Pathway: Glycerophospholipid metabolism - Chrysemys picta (western painted turtle)
KEGG pathway cpic00564
Organism: Chrysemys picta (western painted turtle) (Eukaryotes > Animals > Reptiles > Testudines)
Genes are placed on KEGG's reference pathway by orthology. The organism may not use every step.
Class: Metabolism > Lipid metabolism

## Phosphatidylcholine (PC) biosynthesis, choline => PC (module M00090, complete in this genome)
1. Choline => Choline phosphate. ATP + Choline <=> ADP + Choline phosphate (R01021, EC 2.7.1.32). Catalysed by choline/ethanolamine kinase: CHKB (101932091), CHKA (101951023).
2. Choline phosphate => CDP-choline. CTP + Choline phosphate <=> Diphosphate + CDP-choline (R01890, EC 2.7.7.15). Catalysed by choline-phosphate cytidylyltransferase: PCYT1B (101947714), PCYT1A (101941452).
3. CDP-choline => Phosphatidylcholine. CDP-choline + 1,2-Diacyl-sn-glycerol <=> CMP + Phosphatidylcholine (R01321, EC 2.7.8.2). Catalysed by diacylglycerol cholinephosphotransferase: CHPT1 (101937224); choline/ethanolamine phosphotransferase: CEPT1 (101940701).

## Phosphatidylcholine (PC) biosynthesis, PE => PC (module M00091, complete in this genome)
1. Phosphatidylethanolamine => Phosphatidyl-N-methylethanolamine. S-Adenosyl-L-methionine + Phosphatidylethanolamine <=> S-Adenosyl-L-homocysteine + Phosphatidyl-N-methylethanolamine (R02056, EC 2.1.1.17). Catalysed by phosphatidylethanolamine/phosphatidyl-N-methylethanolamine N-methyltransferase: PEMT (101953495).
2. Phosphatidyl-N-methylethanolamine => Phosphatidyl-N-dimethylethanolamine. S-Adenosyl-L-methionine + Phosphatidyl-N-methylethanolamine <=> S-Adenosyl-L-homocysteine + Phosphatidyl-N-dimethylethanolamine (R03424, EC 2.1.1.71). Catalysed by phosphatidylethanolamine/phosphatidyl-N-methylethanolamine N-methyltransferase: PEMT.
3. Phosphatidyl-N-dimethylethanolamine => Phosphatidylcholine. S-Adenosyl-L-methionine + Phosphatidyl-N-dimethylethanolamine <=> S-Adenosyl-L-homocysteine + Phosphatidylcholine (R01320, EC 2.1.1.71). Catalysed by phosphatidylethanolamine/phosphatidyl-N-methylethanolamine N-methyltransferase: PEMT.

## Phosphatidylethanolamine (PE) biosynthesis, ethanolamine => PE (module M00092, complete in this genome)
1. Ethanolamine => Ethanolamine phosphate. ATP + Ethanolamine <=> ADP + Ethanolamine phosphate (R01468, EC 2.7.1.82). Catalysed by ethanolamine kinase: ETNK2 (101934937), ETNK1 (101934342); choline/ethanolamine kinase: CHKB, CHKA.
2. Ethanolamine phosphate => CDP-ethanolamine. CTP + Ethanolamine phosphate <=> Diphosphate + CDP-ethanolamine (R02038, EC 2.7.7.14). Catalysed by ethanolamine-phosphate cytidylyltransferase: PCYT2 (101936405).
3. CDP-ethanolamine => Phosphatidylethanolamine. CDP-ethanolamine + 1,2-Diacyl-sn-glycerol <=> CMP + Phosphatidylethanolamine (R02057, EC 2.7.8.1). Catalysed by ethanolaminephosphotransferase: SELENOI (101941714), 101937664; choline/ethanolamine phosphotransferase: CEPT1.

## Phosphatidylethanolamine (PE) biosynthesis, PA => PS => PE (module M00093, partly present)
1. Phosphatidate => CDP-diacylglycerol. CTP + Phosphatidate <=> Diphosphate + CDP-diacylglycerol (R01799, EC 2.7.7.41). Catalysed by phosphatidate cytidylyltransferase: CDS2 (101934849), CDS1 (101951593).
2. CDP-diacylglycerol => Phosphatidylserine. Reaction R01800. No gene is listed for this step.
3. Phosphatidylserine => Phosphatidylethanolamine. Phosphatidylserine <=> Phosphatidylethanolamine + CO2 (R02055, EC 4.1.1.65). Catalysed by phosphatidylserine decarboxylase: PISD (101949282), 101932241.

## Further reactions
  Choline => Acetylcholine. Acetyl-CoA + Choline <=> CoA + Acetylcholine (R01023, EC 2.3.1.6). Catalysed by choline O-acetyltransferase: CHAT (101946401).
  Acetylcholine => Choline. Acetylcholine + H2O <=> Choline + Acetate (R01026, EC 3.1.1.7). Catalysed by acetylcholinesterase: 101936986, ACHE (101954077), 101937628, 103307353, 101944730, 101935445, 101945279, 101948740, 101941289.
  Choline phosphate => Choline. Choline phosphate + H2O <=> Choline + Orthophosphate (R06871, EC 3.1.3.75). Catalysed by phosphoethanolamine/phosphocholine phosphatase: PHOSPHO1 (101942754).
  Phosphatidylcholine => Phosphatidate. Phosphatidylcholine + H2O <=> Phosphatidate + Choline (R01310, EC 3.1.4.4). Catalysed by phospholipase D1/2: PLD1 (101931414); phospholipase D3/4: 101946465, PLD3 (101947421), PLD4 (101942697).
  Phosphatidate => 1,2-Diacyl-sn-glycerol. Phosphatidate + H2O <=> 1,2-Diacyl-sn-glycerol + Orthophosphate (R02239, EC 3.1.3.4). Catalysed by phospholipid phosphatase: PLPP3 (101948636), PLPP1 (101934148), PLPP2 (101945684), 101949714; phosphatidate phosphatase LPIN: LPIN1 (101948683), LPIN2 (101940427), LPIN3 (101943768); diacylglycerol diphosphate phosphatase / phosphatidate phosphatase: PLPP5 (101938427), PLPP4 (101932557).
  1,2-Diacyl-sn-glycerol => Phosphatidate. ATP + 1,2-Diacyl-sn-glycerol <=> ADP + Phosphatidate (R02240, EC 2.7.1.107). Catalysed by diacylglycerol kinase (ATP): DGKI (101940928), DGKK (101940221), DGKA (101933664), DGKG (101936224), DGKQ (101950066), DGKE (101946155), DGKH (101943810), DGKB (101939308), 101950294, DGKZ (101932990), DGKD (101932654).
  Phosphatidylcholine => 1-Acyl-sn-glycero-3-phosphocholine. Phosphatidylcholine + H2O <=> 1-Acyl-sn-glycero-3-phosphocholine + Fatty acid (R01315, EC 3.1.1.4). Catalysed by secretory phospholipase A2: 101948582, PLA2G3 (101945476), 101950940, 101932432, 101932692, PLA2G10 (101942418), PROCA1 (101932063), PLA2G1B (101946734), PLA2G12B (101946229); phospholipase B1, membrane-associated: PLB1 (101947653); cytosolic phospholipase A2: 101949272, 101935895, 101942789, 101951104, PLA2G4F (101935773), 101934086, 101934370, 101934642, 101934938, 101935221, 101935501, PLA2G4A (101948562), 112060933; HRAS-like suppressor 3: 101950913, 101951554, 101952358, 101952614, 101937232, 101931683.
  1-Acyl-sn-glycero-3-phosphocholine => Phosphatidylcholine. Acyl-CoA + 1-Acyl-sn-glycero-3-phosphocholine <=> CoA + Phosphatidylcholine (R01318, EC 2.3.1.23). Catalysed by lysophosphatidylcholine acyltransferase / lyso-PAF acetyltransferase: LPCAT2 (101940623), LPCAT1 (101948289); lysophospholipid acyltransferase: LPCAT4 (101940719); lysophospholipid acyltransferase 5: LPCAT3 (101944358).
  Phosphatidylcholine => 2-Acyl-sn-glycero-3-phosphocholine. Phosphatidylcholine + H2O <=> 2-Acyl-sn-glycero-3-phosphocholine + Fatty acid (R01316, EC 3.1.1.32). Catalysed by HRAS-like suppressor 3: 101950913, 101951554, 101952358, 101952614, 101937232, 101931683.
  Phosphatidylcholine => 1-Acyl-sn-glycero-3-phosphocholine. Phosphatidylcholine + Sterol <=> 1-Acyl-sn-glycero-3-phosphocholine + Steryl ester (R02114, EC 2.3.1.43). Catalysed by lecithin-cholesterol acyltransferase: LCAT (101933197).
  1-Acyl-sn-glycero-3-phosphocholine => sn-Glycero-3-phosphocholine. 1-Acyl-sn-glycero-3-phosphocholine + H2O <=> sn-Glycero-3-phosphocholine + Fatty acid (R02746, EC 3.1.1.5). Catalysed by lysophospholipase I: LYPLA1 (101953537); lysophospholipase III: PLA2G15 (101936869); phospholipase B1, membrane-associated: PLB1; lysophospholipid hydrolase: PNPLA7 (101951780), 101934815.
  sn-Glycero-3-phosphocholine => sn-Glycerol 3-phosphate + Choline. sn-Glycero-3-phosphocholine + H2O <=> Choline + sn-Glycerol 3-phosphate (R01030, EC 3.1.4.2). Catalysed by glycerophosphocholine phosphodiesterase GPCPD1: GPCPD1 (101936233).
  sn-Glycerol 3-phosphate <=> Glycerone phosphate. sn-Glycerol 3-phosphate + NAD+ <=> Glycerone phosphate + NADH + H+ (R00842, EC 1.1.1.8). Catalysed by glycerol-3-phosphate dehydrogenase (NAD+): GPD1L (101935478), GPD1 (101939497), 101931423.
  Glycerone phosphate => Acylglycerone phosphate. Acyl-CoA + Glycerone phosphate <=> CoA + Acylglycerone phosphate (R01013, EC 2.3.1.42). Catalysed by glyceronephosphate O-acyltransferase: GNPAT (101948121).
  1-Acyl-sn-glycerol 3-phosphate => Phosphatidate. Phosphatidate + CoA <=> 1-Acyl-sn-glycerol 3-phosphate + Acyl-CoA (R02241, EC 2.3.1.51). Catalysed by lysophosphatidate acyltransferase: AGPAT2 (101943398), AGPAT1 (101944318); lysocardiolipin and lysophospholipid acyltransferase: LCLAT1 (101951946); lysophospholipid acyltransferase 1/2: MBOAT2 (101945255), MBOAT1 (101939129); lysophosphatidic acid acyltransferase / lysophosphatidylinositol acyltransferase: AGPAT3 (101950477), AGPAT4 (101945765); lysophosphatidiate acyltransferase: AGPAT5 (101945357).
  sn-Glycerol 3-phosphate <=> Glycerone phosphate. sn-Glycerol 3-phosphate + FAD <=> Glycerone phosphate + FADH2 (R00848, EC 1.1.5.3). Catalysed by glycerol-3-phosphate dehydrogenase: GPD2 (101939831).
  sn-Glycerol 3-phosphate => 1-Acyl-sn-glycerol 3-phosphate. sn-Glycerol 3-phosphate + Acyl-CoA <=> 1-Acyl-sn-glycerol 3-phosphate + CoA (R00851, EC 2.3.1.15). Catalysed by glycerol-3-phosphate O-acyltransferase 1/2: GPAT2 (101944347), GPAM (101932383); glycerol-3-phosphate O-acyltransferase 3/4: GPAT4 (101943896), GPAT3 (101940911).
  CDP-glycerol => sn-Glycerol 3-phosphate. CDP-glycerol + H2O <=> CMP + sn-Glycerol 3-phosphate (R00855, EC 3.6.1.16). Catalysed by manganese-dependent ADP-ribose/CDP-alcohol diphosphatase: ADPRM (101938771).
  Phosphatidylcholine => Phosphatidylserine. Phosphatidylcholine + L-Serine <=> Phosphatidylserine + Choline (R07377). Catalysed by phosphatidylserine synthase 1: PTDSS1 (101949650).
  Phosphatidylserine => 2-Acyl-sn-glycero-3-phosphoserine. Phosphatidylserine + H2O <=> 2-Acyl-sn-glycero-3-phosphoserine + Fatty acid (R04034, EC 3.1.1.111, 3.1.1.32). Catalysed by phosphatidylserine sn-1 acylhydrolase: PLA1A (101933691); HRAS-like suppressor 3: 101950913, 101951554, 101952358, 101952614, 101937232, 101931683.
  2-Acyl-sn-glycero-3-phosphocholine => sn-Glycero-3-phosphocholine. 2-Acyl-sn-glycero-3-phosphocholine + H2O <=> sn-Glycero-3-phosphocholine + Fatty acid (R02747, EC 3.1.1.5). Catalysed by lysophospholipase II: LYPLA2 (101939842); phospholipase B1, membrane-associated: PLB1; lysophospholipid hydrolase: PNPLA7, 101934815.
  Phosphatidylethanolamine => Phosphatidate. Phosphatidylethanolamine + H2O <=> Ethanolamine + Phosphatidate (R02051, EC 3.1.4.4). Catalysed by phospholipase D1/2: PLD1; phospholipase D3/4: 101946465, PLD3, PLD4.
  Ethanolamine phosphate => Acetaldehyde. Ethanolamine phosphate + H2O <=> Acetaldehyde + Ammonia + Orthophosphate (R00748, EC 4.2.3.2). Catalysed by ethanolamine-phosphate phospho-lyase: ETNPPL (101939791).
  Ethanolamine phosphate => Ethanolamine. Ethanolamine phosphate + H2O <=> Ethanolamine + Orthophosphate (R06870, EC 3.1.3.75). Catalysed by phosphoethanolamine/phosphocholine phosphatase: PHOSPHO1.
  Phosphatidylethanolamine => 1-Acyl-sn-glycero-3-phosphoethanolamine. Phosphatidylethanolamine + H2O <=> 1-Acyl-sn-glycero-3-phosphoethanolamine + Fatty acid (R02053, EC 3.1.1.4). Catalysed by secretory phospholipase A2: 101948582, PLA2G3, 101950940, 101932432, 101932692, PLA2G10, PROCA1, PLA2G1B, PLA2G12B; phospholipase B1, membrane-associated: PLB1; cytosolic phospholipase A2: 101949272, 101935895, 101942789, 101951104, PLA2G4F, 101934086, 101934370, 101934642, 101934938, 101935221, 101935501, PLA2G4A, 112060933; HRAS-like suppressor 3: 101950913, 101951554, 101952358, 101952614, 101937232, 101931683.
  1-Acyl-sn-glycero-3-phosphoethanolamine => sn-Glycero-3-phosphoethanolamine. 1-Acyl-sn-glycero-3-phosphoethanolamine + H2O <=> Fatty acid + sn-Glycero-3-phosphoethanolamine (R03416, EC 3.1.1.5). Catalysed by lysophospholipase I: LYPLA1; phospholipase B1, membrane-associated: PLB1; lysophospholipid hydrolase: PNPLA7, 101934815.
  sn-Glycero-3-phosphoethanolamine => Ethanolamine + sn-Glycerol 3-phosphate. sn-Glycero-3-phosphoethanolamine + H2O <=> Ethanolamine + sn-Glycerol 3-phosphate (R01470, EC 3.1.4.2). Catalysed by glycerophosphocholine phosphodiesterase GPCPD1: GPCPD1.
  1-Acyl-sn-glycero-3-phosphoethanolamine => Phosphatidylethanolamine. Phosphatidylethanolamine + CoA <=> 1-Acyl-sn-glycero-3-phosphoethanolamine + Acyl-CoA (R04480, EC 2.3.1.23). Catalysed by lysophospholipid acyltransferase: LPCAT4; lysophospholipid acyltransferase 5: LPCAT3; lysophospholipid acyltransferase 1/2: MBOAT2, MBOAT1.
  Phosphatidylethanolamine => 2-Acyl-sn-glycero-3-phosphoethanolamine. Phosphatidylethanolamine + H2O <=> 2-Acyl-sn-glycero-3-phosphoethanolamine + Fatty acid (R02054, EC 3.1.1.32). Catalysed by HRAS-like suppressor 3: 101950913, 101951554, 101952358, 101952614, 101937232, 101931683.
  2-Acyl-sn-glycero-3-phosphoethanolamine => sn-Glycero-3-phosphoethanolamine. 2-Acyl-sn-glycero-3-phosphoethanolamine + H2O <=> Fatty acid + sn-Glycero-3-phosphoethanolamine (R03417, EC 3.1.1.5). Catalysed by lysophospholipase II: LYPLA2; phospholipase B1, membrane-associated: PLB1; lysophospholipid hydrolase: PNPLA7, 101934815.
  Phosphatidylethanolamine => Phosphatidylserine. Phosphatidylethanolamine + L-Serine <=> Phosphatidylserine + Ethanolamine (R07376, EC 2.7.8.29). Catalysed by phosphatidylserine synthase 2: PTDSS2 (101951300).
  CDP-diacylglycerol => Phosphatidylglycerophosphate. CDP-diacylglycerol + sn-Glycerol 3-phosphate <=> CMP + Phosphatidylglycerophosphate (R01801, EC 2.7.8.5). Catalysed by CDP-diacylglycerol---glycerol-3-phosphate 3-phosphatidyltransferase: PGS1 (101952620).
  CDP-diacylglycerol + Phosphatidylglycerol => Cardiolipin. Phosphatidylglycerol + CDP-diacylglycerol <=> Cardiolipin + CMP (R02030, EC 2.7.8.41). Catalysed by cardiolipin synthase (CMP-forming): CRLS1 (101950657).
  Monolysocardiolipin => Cardiolipin. Acyl-CoA + Monolysocardiolipin <=> CoA + Cardiolipin (R09037, EC 2.3.1.-). Catalysed by monolysocardiolipin acyltransferase: TAFAZZIN (101936825); lysocardiolipin and lysophospholipid acyltransferase: LCLAT1.
  CDP-diacylglycerol => 1-Phosphatidyl-D-myo-inositol. CDP-diacylglycerol + myo-Inositol <=> CMP + 1-Phosphatidyl-D-myo-inositol (R01802, EC 2.7.8.11). Catalysed by CDP-diacylglycerol--inositol 3-phosphatidyltransferase: CDIPT (101938540).
  1-Acylglycerophosphoinositol => 1-Phosphatidyl-D-myo-inositol. Acyl-CoA + 1-Acylglycerophosphoinositol <=> CoA + 1-Phosphatidyl-D-myo-inositol (R09034, EC 2.3.1.-). Catalysed by lysocardiolipin and lysophospholipid acyltransferase: LCLAT1; lysophospholipid acyltransferase 7: MBOAT7 (101944171); lysophosphatidic acid acyltransferase / lysophosphatidylinositol acyltransferase: AGPAT3, AGPAT4.
  1-Acyl-sn-glycero-3-phosphoserine => Phosphatidylserine. Acyl-CoA + 1-Acyl-sn-glycero-3-phosphoserine <=> CoA + Phosphatidylserine (R09035, EC 2.3.1.-). Catalysed by lysophospholipid acyltransferase: LPCAT4; lysophospholipid acyltransferase 5: LPCAT3; lysophospholipid acyltransferase 1/2: MBOAT2, MBOAT1.
  1-Acyl-sn-glycero-3-phosphoglycerol => Phosphatidylglycerol. Acyl-CoA + 1-Acyl-sn-glycero-3-phosphoglycerol <=> CoA + Phosphatidylglycerol (R09036, EC 2.3.1.-). Catalysed by lysophosphatidylcholine acyltransferase / lyso-PAF acetyltransferase: LPCAT2, LPCAT1; lysophospholipid acyltransferase: LPCAT4; lysocardiolipin and lysophospholipid acyltransferase: LCLAT1; lysophosphatidylglycerol acyltransferase 1: LPGAT1 (101931807).

## Compounds on the reference map, across all species
Acyl-CoA; L-Serine; Acetaldehyde; sn-Glycerol 3-phosphate; Glycerone phosphate; Choline; Phosphatidylcholine; Ethanolamine; CDP-diacylglycerol; CDP-choline; Phosphatidylglycerol; Ethanolamine phosphate; Phosphatidylethanolamine; Phosphatidate; CDP-glycerol; CDP-ethanolamine; Choline phosphate; sn-Glycerol 1-phosphate; 1,2-Diacyl-sn-glycerol; sn-Glycero-3-phosphocholine; 1-Acyl-sn-glycerol 3-phosphate; 1-Phosphatidyl-D-myo-inositol; N-Methylethanolamine phosphate; sn-Glycero-3-phosphoethanolamine; Phosphatidyl-N-methylethanolamine; Acetylcholine; Phosphatidylserine; Acylglycerone phosphate; 1-Acylglycerophosphoinositol; L-Serine-phosphoethanolamine; Phosphatidylglycerophosphate; 2-Acyl-sn-glycerol 3-phosphate; 1-Acyl-sn-glycero-3-phosphocholine; 2-Acyl-sn-glycero-3-phosphocholine; Phosphatidyl-N-dimethylethanolamine; 1-Acyl-sn-glycero-3-phosphoethanolamine; 3-(O-Geranylgeranyl)-sn-glycerol 1-phosphate; 2,3-Bis-(O-geranylgeranyl)-sn-glycerol 1-phosphate; 2-Acyl-sn-glycero-3-phosphoethanolamine; 2-Acyl-sn-glycero-3-phosphoserine; Aminoacyl-phosphatidylglycerol; Cardiolipin; Triethanolamine; Diethanolamine; Phosphodimethylethanolamine; CDP-2,3-bis-(O-geranylgeranyl)-sn-glycerol; 1-Acyl-sn-glycero-3-phosphoserine; 1-Acyl-sn-glycero-3-phosphoglycerol; Monolysocardiolipin; Diacylglycerylhomoserine; Diacylglyceryl-N,N,N-trimethylhomoserine; 2,3-Bis-(O-geranylgeranyl)-sn-glycero-1-phospho-L-serine; 2,3-Bis-(O-phytanyl)-sn-glycerol 1-phosphate; Heptaprenylglyceryl phosphate; Heptaprenylglycerol; Diacetylheptaprenylglycerol

## Modules complete in this genome
  Phosphatidylcholine (PC) biosynthesis, choline => PC (M00090)
  Phosphatidylcholine (PC) biosynthesis, PE => PC (M00091)
  Phosphatidylethanolamine (PE) biosynthesis, ethanolamine => PE (M00092)

## Related pathways
  Glycolysis / Gluconeogenesis; Glycine, serine and threonine metabolism; Glycerolipid metabolism; Inositol phosphate metabolism; Glycosylphosphatidylinositol (GPI)-anchor biosynthesis; Ether lipid metabolism; Pyruvate metabolism
